Organism: Bremerella alba. Proteins placed by automatic annotation (unreviewed entries).

Member: gamma-glutamyltransferase (EC 2.3.2.2); glutathione gamma-glutamate hydrolase (EC 3.4.19.13). Genes: ggt (HOV93_07140, A0A7V8V270)
  an N-terminal (5-L-glutamyl)-[peptide] + an alpha-amino acid = 5-L-glutamyl amino acid + an N-terminal L-alpha-aminoacyl-[peptide] [RHEA:23904]
  glutathione + H2O = L-cysteinylglycine + L-glutamate [RHEA:28807]
  an S-substituted glutathione + H2O = an S-substituted L-cysteinylglycine + L-glutamate [RHEA:59468]

Pathway: glutathione metabolism (sulfur metabolism) in Bremerella alba.
